One subsystem of EMBL GEMs Corynebacterium riegelii PUDD 83A45, a genome-scale metabolic model of Corynebacterium riegelii PUDD 83A45: 14 reactions and 10 genes.
The model file names no subsystems; reactions are grouped by the subsystem or pathway that their identifiers have in BiGG, VMH, KEGG or MetaCyc, so a group may be only a fragment of its pathway.

- H+ + 2 Pyruvate → (S)-2-Acetolactate + CO2 in the cytosol. Acetolactate synthase (EC 2.2.1.6), encoded by ilvN [WP_052204583_1] and AK829_RS04335 [WP_052204585_1].
- (R)-2,3-Dihydroxy-3-methylbutanoate → 3-Methyl-2-oxobutanoate + H2O in the cytosol. Dihydroxy-acid dehydratase (2,3-dihydroxy-3-methylbutanoate) (EC 4.2.1.9), encoded by ilvD [WP_052204589_1].
- 3-Methyl-2-oxobutanoate + Acetyl-CoA + H2O → 3-Carboxy-3-hydroxy-4-methylpentanoate + CoA + H+ in the cytosol. 2-isopropylmalate synthase (EC 2.3.3.13), encoded by leuA [WP_052205576_1].
- 2-Isopropylmaleate + H2O ⇌ 3-Carboxy-3-hydroxy-4-methylpentanoate in the cytosol. 2-isopropylmalate hydratase (EC 4.2.1.33), encoded by leuD [WP_052204528_1] and leuC [WP_052206368_1].
- 2-Oxoglutarate + L-Valine ⇌ 3-Methyl-2-oxobutanoate + L-Glutamate in the cytosol. Valine transaminase (EC 2.6.1.6), encoded by AK829_RS01380 [WP_052203580_1].
- 2-Oxoglutarate + L-Isoleucine ⇌ (S)-3-Methyl-2-oxopentanoate + L-Glutamate in the cytosol. Isoleucine transaminase (EC 2.6.1.42), encoded by AK829_RS01380 [WP_052203580_1].
- 2-Oxoglutarate + L-Leucine ⇌ 4-Methyl-2-oxopentanoate + L-Glutamate in the cytosol. Leucine transaminase (EC 2.6.1.67), encoded by AK829_RS01380 [WP_052203580_1].
- 3-Carboxy-2-hydroxy-4-methylpentanoate + NAD+ → 3-Carboxy-4-methyl-2-oxopentanoate + H+ + NADH in the cytosol. 3-isopropylmalate dehydrogenase (EC 1.1.1.85), encoded by AK829_RS04285 [WP_052204568_1].
- 3-Carboxy-4-methyl-2-oxopentanoate + H+ → 4-Methyl-2-oxopentanoate + CO2 in the cytosol. 2-Oxo-4-methyl-3-carboxypentanoate decarboxylation (EC 1.1.1.85), spontaneous (no gene).
- 3-Carboxy-2-hydroxy-4-methylpentanoate ⇌ 2-Isopropylmaleate + H2O in the cytosol. 3-isopropylmalate dehydratase (EC 4.2.1.33), encoded by leuD [WP_052204528_1] and leuC [WP_052206368_1].
- L-Threonine → 2-Oxobutanoate + Ammonium in the cytosol. L-threonine deaminase (EC 4.3.1.19), encoded by ilvA [WP_052203695_1].
- 2-Oxobutanoate + H+ + Pyruvate → (S)-2-Aceto-2-hydroxybutanoate + CO2 in the cytosol. 2-aceto-2-hydroxybutanoate synthase (EC 2.2.1.6), no gene assigned.
- (S)-2-Aceto-2-hydroxybutanoate + H+ + NADPH ⇌ (R)-2,3-Dihydroxy-3-methylpentanoate + NADP+ in the cytosol. Ketol-acid reductoisomerase (2-Acetolactate) (EC 1.1.1.86), encoded by ilvC [WP_052204581_1].
- (R)-2,3-Dihydroxy-3-methylpentanoate → (S)-3-Methyl-2-oxopentanoate + H2O in the cytosol. Dihydroxy-acid dehydratase (2,3-dihydroxy-3-methylpentanoate) (EC 4.2.1.9), encoded by ilvD [WP_052204589_1].

Subsystem: Valine, leucine, and isoleucine metabolism